A KEGG organism pathway
Organism: Haematobacter massiliensis (Prokaryotes > Bacteria > Alphaproteobacteria > Haematobacter)
Genes are placed on KEGG's reference pathway by orthology. The organism may not use every step.

Interactions and regulation (reference wiring, genes placed by orthology):
- dnaA induces expression of HmaOT1_02070 [dnaB].
- HmaOT1_06460 [cckA] activates HmaOT1_08285 [chpT] by phosphorylation.
- HmaOT1_08285 [chpT] activates HmaOT1_06565 [ctrA] by phosphorylation.
- HmaOT1_06565 [ctrA] induces expression of HmaOT1_04325 [ftsQ], ftsZ, ftsA, HmaOT1_04295 [ftsW], murG, HmaOT1_05215 [ccrM] and HmaOT1_11510 [pleD].
- brxL/HmaOT1_10475 [lon] inhibits HmaOT1_05215 [ccrM].
- The complex of HmaOT1_07115 [clpP] + clpX inhibits HmaOT1_06565 [ctrA].

Genes:
- HmaOT1_10475: endopeptidase La [K01338; EC 3.4.21.53]
- brxL (HmaOT1_15895): BREX system Lon protease-like protein BrxL [K01338; EC 3.4.21.53]
- HmaOT1_07115: ATP-dependent Clp protease proteolytic subunit [K01358; EC 3.4.21.92]
- dnaA (HmaOT1_02540): chromosomal replication initiator protein DnaA [K02313]
- HmaOT1_02070: replicative DNA helicase [K02314; EC 5.6.2.3]
- HmaOT1_11510: diguanylate cyclase [K02488; EC 2.7.7.65]
- murG (HmaOT1_04300): undecaprenyldiphospho-muramoylpentapeptide beta-N-acetylglucosaminyltransferase [K02563; EC 2.4.1.227]
- ftsZ (HmaOT1_04335): cell division protein FtsZ [K03531]
- clpX (HmaOT1_07120): ATP-dependent Clp protease ATP-binding subunit ClpX [K03544]
- HmaOT1_04295: cell division protein FtsW [K03588; EC 2.4.99.28]
- HmaOT1_04325: FtsQ-type POTRA domain-containing protein [K03589]
- ftsA (HmaOT1_04330): cell division protein FtsA [K03590]
- rseP (HmaOT1_06520): RIP metalloprotease RseP [K11749; EC 3.4.24.-]
- HmaOT1_05215: site-specific DNA-methyltransferase [K13581; EC 2.1.1.72]
- HmaOT1_06565: response regulator transcription factor [K13584]
- HmaOT1_06460: hybrid sensor histidine kinase/response regulator [K13587; EC 2.7.13.3]
- HmaOT1_08285: histidine phosphotransferase [K13588]

The pathway described above: Cell cycle - Caulobacter - Haematobacter massiliensis
KEGG pathway hml04112
Class: Cellular Processes > Cell growth and death

Cell cycle progression of Caulobacter crescentus is implemented by an elaborate transcriptional regulatory network. During the life cycle, Caulobacter divides asymmetrically producing two distinct cell types with specialized development programs. The sessile stalked cell immediately initiates a new round of division cycle, whereas the motile swarmer cell remains in the G1 phase for a defined interval before differentiating into the stalked cell and entering into the S phase. The division process is centered around three master regulator proteins, DnaA, GcrA, and CtrA. DnaA and GcrA together drive the synthesis of proteins needed to complete DNA replication. CtrA controls the transcription of a diverse group of genes, which are required for essential morphological, metabolic, and cell cycle events.
